Pyruvate metabolism in Spiroplasma syrphidicola EA 1
Subsystem of EMBL GEMs Spiroplasma syrphidicola EA 1, a genome-scale metabolic model of Spiroplasma syrphidicola EA 1. It holds 5 reactions and 3 genes.
The model file names no subsystems; reactions are grouped by the subsystem or pathway that their identifiers have in BiGG, VMH, KEGG or MetaCyc, so a group may be only a fragment of its pathway.

1. Acetate kinase (ACKr), EC 2.7.2.15
   Acetate + ATP ⇌ Acetyl phosphate + ADP  (cytosol)
   Genes: WP_016341025.1

2. Phosphotransacetylase (PTAr), EC 2.3.1.8
   Acetyl-CoA + Phosphate ⇌ Acetyl phosphate + CoA  (cytosol)
   Genes: WP_041614493.1

3. Lactate racemase (LacR), EC 5.1.2.1
   L-Lactate ⇌ D-Lactate  (cytosol)

4. D-lactate dehydrogenase (LDH_D), EC 1.1.1.28
   D-Lactate + NAD+ ⇌ H+ + NADH + Pyruvate  (cytosol)
   Genes: WP_016341168.1

5. D-Lactaldehyde NAD+ oxidoreductase (glutathione-formylating) (LALDO)
   Reduced glutathione + D-Lactaldehyde + NAD+ ⇌ H+ + (R)-S-Lactoylglutathione + NADH  (cytosol)

Genes: WP_016341025.1, WP_016341168.1, WP_041614493.1